Pentose phosphate pathway in Hipposideros armiger

Class: Carbohydrate degradation. Proteins placed by automatic annotation (unreviewed entries).

Sub-pathway: D-ribose 5-phosphate from D-ribulose 5-phosphate (non-oxidative stage)
Step 1 of 1: ribose-5-phosphate isomerase (EC 5.3.1.6). Genes: RPIA (A0A8B7QNX7)
  aldehydo-D-ribose 5-phosphate = D-ribulose 5-phosphate [RHEA:14657]

Sub-pathway: D-glyceraldehyde 3-phosphate and beta-D-fructose 6-phosphate from D-ribose 5-phosphate and D-xylulose 5-phosphate (non-oxidative stage)
Step 2 of 3: transaldolase (EC 2.2.1.2). Genes: TALDO1 (A0A8B7QDN6)
  D-sedoheptulose 7-phosphate + D-glyceraldehyde 3-phosphate = D-erythrose 4-phosphate + beta-D-fructose 6-phosphate [RHEA:17053]

Sub-pathway: D-ribulose 5-phosphate from D-glucose 6-phosphate (oxidative stage)
Step 1 of 3: glucose-6-phosphate dehydrogenase (NADP(+)) (EC 1.1.1.49); glucose-6-phosphate dehydrogenase [NAD(P)(+)] (EC 1.1.1.363). Genes: G6PD (A0A8B7QKU2)
  D-glucose 6-phosphate + NADP(+) = 6-phospho-D-glucono-1,5-lactone + NADPH + H(+) [RHEA:15841]
Step 2 of 3: 6-phosphogluconolactonase (EC 3.1.1.31). Genes: PGLS (A0A8B7R8C5)
  6-phospho-D-glucono-1,5-lactone + H2O = 6-phospho-D-gluconate + H(+) [RHEA:12556]
Step 2 of 3: 6-phosphogluconolactonase (EC 3.1.1.31); glucose-6-phosphate dehydrogenase (NADP(+)) (EC 1.1.1.49); glucose-6-phosphate dehydrogenase [NAD(P)(+)] (EC 1.1.1.363); glucose 1-dehydrogenase [NAD(P)(+)] (EC 1.1.1.47). Genes: H6PD (A0A8B7R2R1)
  6-phospho-D-glucono-1,5-lactone + H2O = 6-phospho-D-gluconate + H(+) [RHEA:12556]
  D-glucose 6-phosphate + NADP(+) = 6-phospho-D-glucono-1,5-lactone + NADPH + H(+) [RHEA:15841]
  D-glucose 6-phosphate + NAD(+) = 6-phospho-D-glucono-1,5-lactone + NADH + H(+) [RHEA:38215]
  2-deoxy-D-glucose 6-phosphate + NAD(+) = 2-deoxy-6-phospho-D-glucono-1,5-lactone + NADH + H(+) [RHEA:62064]
  D-glucose + NAD(+) = D-glucono-1,5-lactone + NADH + H(+) [RHEA:14293]
  2-deoxy-D-glucose 6-phosphate + NADP(+) = 2-deoxy-6-phospho-D-glucono-1,5-lactone + NADPH + H(+) [RHEA:62068]
  D-glucose + NADP(+) = D-glucono-1,5-lactone + NADPH + H(+) [RHEA:14405]
  D-glucose 6-sulfate + NADP(+) = 6-sulfo-D-glucono-1,5-lactone + NADPH + H(+) [RHEA:62080]
  D-galactose 6-phosphate + NAD(+) = 6-phospho-D-galactono-1,5-lactone + NADH + H(+) [RHEA:62076]
  D-galactose 6-phosphate + NADP(+) = 6-phospho-D-galactono-1,5-lactone + NADPH + H(+) [RHEA:62072]
  D-glucosamine 6-phosphate + NADP(+) = 2-amino-2-deoxy-6-phospho-D-glucono-1,5-lactone + NADPH + 2 H(+) [RHEA:62088]
Step 2 of 3: 6-phosphogluconolactonase (EC 3.1.1.31); glucose-6-phosphate dehydrogenase (NADP(+)) (EC 1.1.1.49); glucose-6-phosphate dehydrogenase [NAD(P)(+)] (EC 1.1.1.363); glucose 1-dehydrogenase [NAD(P)(+)] (EC 1.1.1.47). Genes: H6PD (A0A8B7R6J9)
  6-phospho-D-glucono-1,5-lactone + H2O = 6-phospho-D-gluconate + H(+) [RHEA:12556]
  D-glucose 6-phosphate + NADP(+) = 6-phospho-D-glucono-1,5-lactone + NADPH + H(+) [RHEA:15841]
  D-glucose 6-phosphate + NAD(+) = 6-phospho-D-glucono-1,5-lactone + NADH + H(+) [RHEA:38215]
  D-galactose 6-phosphate + NAD(+) = 6-phospho-D-galactono-1,5-lactone + NADH + H(+) [RHEA:62076]
  2-deoxy-D-glucose 6-phosphate + NAD(+) = 2-deoxy-6-phospho-D-glucono-1,5-lactone + NADH + H(+) [RHEA:62064]
  2-deoxy-D-glucose 6-phosphate + NADP(+) = 2-deoxy-6-phospho-D-glucono-1,5-lactone + NADPH + H(+) [RHEA:62068]
  D-glucose 6-sulfate + NADP(+) = 6-sulfo-D-glucono-1,5-lactone + NADPH + H(+) [RHEA:62080]
  D-galactose 6-phosphate + NADP(+) = 6-phospho-D-galactono-1,5-lactone + NADPH + H(+) [RHEA:62072]
  D-glucose + NADP(+) = D-glucono-1,5-lactone + NADPH + H(+) [RHEA:14405]
  D-glucosamine 6-phosphate + NADP(+) = 2-amino-2-deoxy-6-phospho-D-glucono-1,5-lactone + NADPH + 2 H(+) [RHEA:62088]
  D-glucose + NAD(+) = D-glucono-1,5-lactone + NADH + H(+) [RHEA:14293]
Step 2 of 3: 6-phosphogluconolactonase (EC 3.1.1.31); glucose-6-phosphate dehydrogenase (NADP(+)) (EC 1.1.1.49); glucose-6-phosphate dehydrogenase [NAD(P)(+)] (EC 1.1.1.363); glucose 1-dehydrogenase [NAD(P)(+)] (EC 1.1.1.47). Genes: H6PD (A0A8B7R5F1)
  6-phospho-D-glucono-1,5-lactone + H2O = 6-phospho-D-gluconate + H(+) [RHEA:12556]
  D-glucose 6-phosphate + NADP(+) = 6-phospho-D-glucono-1,5-lactone + NADPH + H(+) [RHEA:15841]
  D-glucose 6-phosphate + NAD(+) = 6-phospho-D-glucono-1,5-lactone + NADH + H(+) [RHEA:38215]
  D-glucosamine 6-phosphate + NADP(+) = 2-amino-2-deoxy-6-phospho-D-glucono-1,5-lactone + NADPH + 2 H(+) [RHEA:62088]
  D-glucose + NAD(+) = D-glucono-1,5-lactone + NADH + H(+) [RHEA:14293]
  D-glucose 6-sulfate + NADP(+) = 6-sulfo-D-glucono-1,5-lactone + NADPH + H(+) [RHEA:62080]
  D-galactose 6-phosphate + NADP(+) = 6-phospho-D-galactono-1,5-lactone + NADPH + H(+) [RHEA:62072]
  2-deoxy-D-glucose 6-phosphate + NAD(+) = 2-deoxy-6-phospho-D-glucono-1,5-lactone + NADH + H(+) [RHEA:62064]
  D-galactose 6-phosphate + NAD(+) = 6-phospho-D-galactono-1,5-lactone + NADH + H(+) [RHEA:62076]
  D-glucose + NADP(+) = D-glucono-1,5-lactone + NADPH + H(+) [RHEA:14405]
  2-deoxy-D-glucose 6-phosphate + NADP(+) = 2-deoxy-6-phospho-D-glucono-1,5-lactone + NADPH + H(+) [RHEA:62068]
Step 3 of 3: phosphogluconate dehydrogenase (NADP(+)-dependent, decarboxylating) (EC 1.1.1.44). Genes: PGD (A0A8B7R681)
  6-phospho-D-gluconate + NADP(+) = D-ribulose 5-phosphate + CO2 + NADPH [RHEA:10116]
